Pathway: Hedgehog signaling pathway - fly - Capricornis sumatraensis (Sumatran serow)
KEGG pathway csum04341
Organism: Capricornis sumatraensis (Sumatran serow) (Eukaryotes > Animals > Mammals > Artiodactyla)
Projected from a reference pathway through KEGG orthologs, so not all of it need apply to this organism.
Class: Environmental Information Processing > Signal transduction

Interactions and regulation (reference wiring, genes placed by orthology):
* Key: -> activation, -| inhibition, => induced expression, =| repressed expression, --- binding, -+- dissociation, ..> indirect effect, -/- lost interaction, ... state change.
* PTCH1 -| SMO
* SMURF1/SMURF2 -> PTCH1
* STK36 -| SUFU
* GRK5/GRK4/GRK6 -> SMO (phosphorylation)
* PRKACB/PRKACA -> SMO (phosphorylation)
* CSNK1G1 group (CSNK1G1, CSNK1G3, CSNK1G2, CSNK1E, 138071783 [CSNK1A]) -> SMO (phosphorylation)

Genes:
* GSK3B (138083762): glycogen synthase kinase 3 beta [K03083; EC 2.7.11.26]
* 138082095: S-phase kinase-associated protein 1 [K03094]
* SKP1 (138085815): S-phase kinase-associated protein 1 [K03094]
* CUL1 (138079976): cullin 1 [K03347]
* BTRC (138070137): F-box and WD-40 domain protein 1/11 [K03362]
* FBXW11 (138094703): F-box and WD-40 domain protein 1/11 [K03362]
* RBX1 (138077954): E3 ubiquitin-protein ligase RBX1 [K03868; EC 2.3.2.32]
* CUL3 (138075416): cullin 3 [K03869]
* PRKACB (138071678): protein kinase A [K04345; EC 2.7.11.11]
* PRKACA (138085928): protein kinase A [K04345; EC 2.7.11.11]
* BMP4 (138072841): bone morphogenetic protein 4 [K04662]
* SMURF1 (138075639): E3 ubiquitin ligase SMURF1/2 [K04678; EC 2.3.2.26]
* SMURF2 (138083671): E3 ubiquitin ligase SMURF1/2 [K04678; EC 2.3.2.26]
* PTCH1 (138081053): patched 1 [K06225]
* SMO (138080081): smoothened [K06226]
* STK36 (138076763): fused [K06228; EC 2.7.11.1]
* SUFU (138070290): suppressor of fused [K06229]
* GRK5 (138070154): G protein-coupled receptor kinase [K08291; EC 2.7.11.16]
* GRK4 (138081702): G protein-coupled receptor kinase [K08291; EC 2.7.11.16]
* GRK6 (138086448): G protein-coupled receptor kinase [K08291; EC 2.7.11.16]
* 138071783: casein kinase I-like [K08957; EC 2.7.11.1]
* CSNK1G1 (138071816): casein kinase 1, gamma [K08958; EC 2.7.11.1]
* CSNK1G3 (138085207): casein kinase 1, gamma [K08958; EC 2.7.11.1]
* CSNK1G2 (138086153): casein kinase 1, gamma [K08958; EC 2.7.11.1]
* CSNK1E (138078871): casein kinase 1, epsilon [K08960; EC 2.7.11.1]
* EN1 (138077128): homeobox protein engrailed [K09319]
* EN2 (138079633): homeobox protein engrailed [K09319]
* SPOPL (138076861): speckle-type POZ protein [K10523]
* SPOP (138083232): speckle-type POZ protein [K10523]
* HHAT (138090646): protein-cysteine N-palmitoyltransferase HHAT [K24678; EC 2.3.1.-]
* DISP1 (138090758): protein dispatched 1 [K24680]
